Tetrahydrofolate interconversion in Aeromicrobium terrae

Class: One-carbon metabolism. Proteins placed by automatic annotation (unreviewed entries).

Member: glycine hydroxymethyltransferase (EC 2.1.2.1). Genes: glyA (FHP06_13680, A0A5C8NCU4)
  (6R)-5,10-methylene-5,6,7,8-tetrahydrofolate + glycine + H2O = (6S)-5,6,7,8-tetrahydrofolate + L-serine [RHEA:15481]
Member: methylenetetrahydrofolate reductase (NADH) (EC 1.5.1.54); methylenetetrahydrofolate reductase [NAD(P)H] (EC 1.5.1.20). Genes: metF (FHP06_00845, A0A5C8NNS5)
  (6S)-5-methyl-5,6,7,8-tetrahydrofolate + NAD(+) = (6R)-5,10-methylene-5,6,7,8-tetrahydrofolate + NADH + H(+) [RHEA:19821]
Member: methenyltetrahydrofolate cyclohydrolase (EC 3.5.4.9); methylenetetrahydrofolate dehydrogenase (NADP(+)) (EC 1.5.1.5). Genes: folD (FHP06_14605, A0A5C8NFK4)
  (6R)-5,10-methenyltetrahydrofolate + H2O = (6R)-10-formyltetrahydrofolate + H(+) [RHEA:23700]
  (6R)-5,10-methylene-5,6,7,8-tetrahydrofolate + NADP(+) = (6R)-5,10-methenyltetrahydrofolate + NADPH [RHEA:22812]
